thioredoxin pathway

Organism: Pseudomonas fluorescens SBW25
Source: PFLU216595Cyc 22.5 (computationally predicted pathway/genome database)

Steps:
1. an oxidized thioredoxin + NADPH + H+ => a reduced thioredoxin + NADP+ (EC 1.8.1.9; THIOREDOXIN-REDUCT-NADPH-RXN)
   enzyme: thioredoxin-disulfide reductase, encoded by trxB (PFLU_RS25330)
   follows step 2
2. a reduced thioredoxin + an oxidized electron acceptor => an oxidized thioredoxin + a reduced electron acceptor (THIOREDOXIN-RXN)
   no enzyme is linked to this step in the database

Genes (1): trxB

Identifier: THIOREDOX-PWY
Pathway class: Reductant Biosynthesis
Evidence: computational
